DTTP biosynthesis in Legionella shakespearei DSM 23087

Class: Pyrimidine metabolism. Proteins placed by automatic annotation (unreviewed entries).

Member: thymidylate synthase (EC 2.1.1.45). Genes: thyA (Lsha_2350, A0A0W0YKU6)
  dUMP + (6R)-5,10-methylene-5,6,7,8-tetrahydrofolate = 7,8-dihydrofolate + dTMP [RHEA:12104]
